One subsystem of Gut microbiome atlas model msp_1873, a genome-scale metabolic model of unclassified Clostridiales 2 (metagenomic species pangenome msp_1873): 4 reactions.
The model file names no subsystems; reactions are grouped by the subsystem or pathway that their identifiers have in BiGG, VMH, KEGG or MetaCyc, so a group may be only a fragment of its pathway.

- Ribose 1-phosphate + 5-FU <-> Phosphate + H+ + 5-Fluorouridine in the cytosol. 5-fluorouridine:phosphate alpha-D-ribosyltransferase (EC 2.4.2.3), no gene assigned.
- ATP + 5-Fluorouridine <-> ADP + 5-Fluorouridine monophosphate in the cytosol. ATP:5-fluorouridine 5'-phosphotransferase (EC 2.7.1.48), no gene assigned.
- H2O + NAD + 6-Thioinosine 5'-monophosphate <-> NADH + H+ + 6-Thioxanthine 5'-monophosphate in the cytosol. 6-thioinosine 5'-monophosphate:NAD+ oxidoreductase (EC 1.1.1.205), no gene assigned.
- PPi + AMP + L-Glutamate + H+ + 6-Thioguanosine monophosphate -> H2O + ATP + L-Glutamine + 6-Thioxanthine 5'-monophosphate in the cytosol. 6-thioxanthine 5'-monophosphate:L-glutamine amido-ligase (EC 6.3.5.2), no gene assigned.

Subsystem: Drug metabolism - other enzymes